Organism: Mycobacterium lepromatosis. Proteins placed by automatic annotation (unreviewed entries).

Sub-pathway: phosphatidate from CDP-diacylglycerol
Step 1 of 1: CDP-diacylglycerol diphosphatase (EC 3.6.1.26). Genes: cdh (MLPM_1417, A0A0F4EU47)
  a CDP-1,2-diacyl-sn-glycerol + H2O = a 1,2-diacyl-sn-glycero-3-phosphate + CMP + 2 H(+) [RHEA:15221]

Pathway: CDP-diacylglycerol degradation (phospholipid metabolism) in Mycobacterium lepromatosis.
